AGORA2 Gemella morbillorum M424: NAD metabolism
Organism: Gemella morbillorum M424
11 reactions and 10 genes.
Reactions are grouped by the subsystem they have in other AGORA2 strains.

reaction | equation | compartment | EC | gene rule | PMID
NADK: NAD Kinase | ATP + NAD+ => ADP + H+ + NADP+ | cytoplasm | 2.7.1.23 | g.2334.peg.1562 | -
NADK2: NAD kinase (dTTP) | dTTP + NAD+ => dTDP + H+ + NADP+ | cytoplasm | 2.7.1.23 | g.2334.peg.1562 | -
NMNAT: nicotinamide-nucleotide adenylyltransferase | ATP + H+ + NMN => NAD+ + Diphosphate | cytoplasm | 2.7.7.1, 2.7.7.18 | g.2334.peg.1218 or g.2334.peg.1188 | -
NMNPH: NMN phosphatase | ADP + H+ + NMN => ATP + N-Ribosylnicotinamide | cytoplasm | 3.1.3.2 | g.2334.peg.1218 or g.2334.peg.915 | -
PNP: Purine-Nucleoside Phosphorylase | phosphate + N-Ribosylnicotinamide <=> H+ + Nicotinamide + alpha-D-Ribose 1-phosphate | cytoplasm | 2.4.2.-, 2.4.2.1 | g.2334.peg.984 or g.2334.peg.1023 | -
NNAM: nicotinamidase | H2O + Nicotinamide => Nicotinate + Ammonium | cytoplasm | 3.5.1.19 | g.2334.peg.655 | -
NAPRT: NAPRTase | H+ + Nicotinate + 5-Phospho-alpha-D-ribose 1-diphosphate => Nicotinate D-ribonucleotide + Diphosphate | cytoplasm | 2.4.2.11 | g.2334.peg.869 | -
NNATr: Nicotinate-Nucleotide Adenylyltransferase | ATP + H+ + Nicotinate D-ribonucleotide => Deamino-NAD+ + Diphosphate | cytoplasm | 2.7.7.1, 2.7.7.18 | 562982.3.797.peg | -
NADS1: NAD synthase (nh3) | ATP + Deamino-NAD+ + Ammonium => AMP + H+ + NAD+ + Diphosphate | cytoplasm | 6.3.1.5, 6.3.5.1 | 562982.3.1465.peg | -
NNDMBRT: Nicotinate-nucleotide dimethylbenzimidazole phosphoribosyltransferase | 5,6-Dimethylbenzimidazole + Nicotinate D-ribonucleotide => N1-(5-Phospho-alpha-D-ribosyl)-5,6-dimethylbenzimidazole + H+ + Nicotinate | cytoplasm | 2.4.2.21 | - | -
NP1_r: nucleotide phosphatase | H+ + Nicotinate + alpha-D-Ribose 1-phosphate <=> Nicotinate D-ribonucleoside + phosphate | cytoplasm | 2.4.2.1 | g.2334.peg.984 or g.2334.peg.1023 | -